A KEGG organism pathway
Organism: Sinorhizobium sp. CCBAU 05631 (Prokaryotes > Bacteria > Alphaproteobacteria > Sinorhizobium)
Genes are placed on KEGG's reference pathway by orthology. The organism may not use every step.

## Reaction sequence 1 (genes listed for only part of it)
(1) Pyruvate => (R)-2-Methylmalate. Reaction R07399. No gene is listed for this step.
(2) (R)-2-Methylmalate <=> 2-Methylmaleate. (R)-2-Methylmalate <=> 2-Methylmaleate + H2O (R03896, EC 4.2.1.35). Catalysed by 3-isopropylmalate/(R)-2-methylmalate dehydratase large subunit: SS05631_c36220; 3-isopropylmalate/(R)-2-methylmalate dehydratase small subunit: SS05631_c36060.
(3) 2-Methylmaleate <=> D-erythro-3-Methylmalate. 2-Methylmaleate + H2O <=> D-erythro-3-Methylmalate (R03898, EC 4.2.1.35). Catalysed by 3-isopropylmalate/(R)-2-methylmalate dehydratase large subunit: SS05631_c36220; 3-isopropylmalate/(R)-2-methylmalate dehydratase small subunit: SS05631_c36060.
(4) D-erythro-3-Methylmalate <=> 2-Oxobutanoate. 2-Oxobutanoate + CO2 + NADH + H+ <=> D-erythro-3-Methylmalate + NAD+ (R00994, EC 1.1.1.85). Catalysed by 3-isopropylmalate dehydrogenase: SS05631_c37340.

## Further reactions
- Pyruvate => (S)-2-Acetolactate. (S)-2-Acetolactate + CO2 <=> 2 Pyruvate (R00226, EC 2.2.1.6). Catalysed by acetolactate synthase I/II/III large subunit: SS05631_a48980, SS05631_b59370, SS05631_c01930, SS05631_c21760, SS05631_c22780, SS05631_c35490; acetolactate synthase I/III small subunit: SS05631_c21750.
- Propanoyl-CoA + Glyoxylate <=> L-erythro-3-Methylmalyl-CoA (R00934, EC 4.1.3.24). Catalysed by malyl-CoA/(S)-citramalyl-CoA lyase: SS05631_b61290.
- Itaconate <=> Itaconyl-CoA. ATP + Itaconate + CoA <=> ADP + Orthophosphate + Itaconyl-CoA (R02404, EC 6.2.1.5). Catalysed by succinyl-CoA synthetase alpha subunit: SS05631_c34970; succinyl-CoA synthetase beta subunit: SS05631_c34980.
- (3S)-Citramalyl-CoA <=> Pyruvate. (3S)-Citramalyl-CoA <=> Acetyl-CoA + Pyruvate (R00237, EC 4.1.3.25). Catalysed by malyl-CoA/(S)-citramalyl-CoA lyase: SS05631_b61290.

## Compounds on the reference map, across all species
Pyruvate; Acetyl-CoA; L-Glutamate; 2-Oxoglutarate; Acetate; Glyoxylate; Propanoyl-CoA; 2-Oxobutanoate; cis-Aconitate; Itaconate; Itaconyl-CoA; 4-Methylene-L-glutamate; (R)-Acetoin; (3S)-Citramalyl-CoA; 4-Methylene-L-glutamine; Mesaconate; 2-Methylmaleate; trans-Aconitate; (R)-2-Methylmalate; (S)-2-Methylmalate; 2-Hydroxyglutarate; Propanoyl phosphate; L-threo-3-Methylaspartate; (S)-2-Acetolactate; L-erythro-3-Methylmalyl-CoA; 2-Methylfumaryl-CoA; L-threo-3-Methylmalate; Methyloxaloacetate; D-threo-3-Methylmalate; D-erythro-3-Methylmalate; Parapyruvate; 4-Hydroxy-4-methylglutamate; 4-Methylene-2-oxoglutarate; 4-Methyl-L-glutamate; 2-Hydroxyparaconate

Name of this pathway: C5-Branched dibasic acid metabolism - Sinorhizobium sp. CCBAU 05631
KEGG pathway sino00660
Class: Metabolism > Carbohydrate metabolism

## Related pathways
- Glycolysis / Gluconeogenesis; Citrate cycle (TCA cycle); Alanine, aspartate and glutamate metabolism; Valine, leucine and isoleucine biosynthesis; Pyruvate metabolism; Propanoate metabolism; Nicotinate and nicotinamide metabolism
